Organism: Saccharomyces pastorianus. Proteins placed by automatic annotation (unreviewed entries).

Sub-pathway: L-glutamate from 2-oxoglutarate and L-glutamine (NAD(+) route)
Step 1 of 1: glutamate synthase (NADH) (EC 1.4.1.14). Genes: GLT1_1 (GRS66_000576, A0A6C1DP32), GLT1_2 (GRS66_006538, A0A6C1E5P3)
  2 L-glutamate + NAD(+) = L-glutamine + 2-oxoglutarate + NADH + H(+) [RHEA:13753]

Pathway: L-glutamate biosynthesis via GLT pathway (amino-acid biosynthesis) in Saccharomyces pastorianus.
